Valine, leucine and isoleucine biosynthesis - Flavobacteriaceae bacterium AU392
KEGG pathway fbq00290
Organism: Flavobacteriaceae bacterium AU392 (Prokaryotes > Bacteria > Bacteroidota > unclassified Flavobacteriaceae)
Genes are placed on KEGG's reference pathway by orthology. The organism may not use every step.
Class: Metabolism > Amino acid metabolism

Valine/isoleucine biosynthesis, pyruvate => valine / 2-oxobutanoate => isoleucine (module M00019, complete in this genome)
1) Pyruvate => (S)-2-Acetolactate. (S)-2-Acetolactate + CO2 <=> 2 Pyruvate (R00226, EC 2.2.1.6). Catalysed by acetolactate synthase I/II/III large subunit: ilvB (D1817_14745); acetolactate synthase I/III small subunit: ilvN (D1817_14740).
2) (S)-2-Acetolactate <=> 3-Hydroxy-3-methyl-2-oxobutanoic acid (R05071, EC 1.1.1.86). Catalysed by ketol-acid reductoisomerase: D1817_14735.
3) 3-Hydroxy-3-methyl-2-oxobutanoic acid <=> (R)-2,3-Dihydroxy-3-methylbutanoate. (R)-2,3-Dihydroxy-3-methylbutanoate + NADP+ <=> 3-Hydroxy-3-methyl-2-oxobutanoic acid + NADPH + H+ (R04440, EC 1.1.1.86). Catalysed by ketol-acid reductoisomerase: D1817_14735.
- Alternative to steps 2-3: (S)-2-Acetolactate => (R)-2,3-Dihydroxy-3-methylbutanoate. (R)-2,3-Dihydroxy-3-methylbutanoate + NADP+ <=> (S)-2-Acetolactate + NADPH + H+ (R04439, EC 1.1.1.86). Catalysed by ketol-acid reductoisomerase: D1817_14735.
4) (R)-2,3-Dihydroxy-3-methylbutanoate => 3-Methyl-2-oxobutanoic acid. (R)-2,3-Dihydroxy-3-methylbutanoate <=> 3-Methyl-2-oxobutanoic acid + H2O (R04441, EC 4.2.1.9). Catalysed by dihydroxy-acid dehydratase: ilvD (D1817_14750).
5) 3-Methyl-2-oxobutanoic acid => L-Valine. L-Valine + 2-Oxoglutarate <=> 3-Methyl-2-oxobutanoic acid + L-Glutamate (R01214, EC 2.6.1.42). Catalysed by branched-chain amino acid aminotransferase: D1817_04545, D1817_05565, D1817_07505, D1817_13560.
6) New starting compound: 2-Oxobutanoate => (S)-2-Aceto-2-hydroxybutanoate. Pyruvate + 2-Oxobutanoate <=> (S)-2-Aceto-2-hydroxybutanoate + CO2 (R08648, EC 2.2.1.6). Catalysed by acetolactate synthase I/II/III large subunit: ilvB; acetolactate synthase I/III small subunit: ilvN.
7) (S)-2-Aceto-2-hydroxybutanoate <=> (R)-3-Hydroxy-3-methyl-2-oxopentanoate (R05069, EC 1.1.1.86). Catalysed by ketol-acid reductoisomerase: D1817_14735.
8) (R)-3-Hydroxy-3-methyl-2-oxopentanoate <=> (R)-2,3-Dihydroxy-3-methylpentanoate. (R)-2,3-Dihydroxy-3-methylpentanoate + NADP+ <=> (R)-3-Hydroxy-3-methyl-2-oxopentanoate + NADPH + H+ (R05068, EC 1.1.1.86). Catalysed by ketol-acid reductoisomerase: D1817_14735.
9) (R)-2,3-Dihydroxy-3-methylpentanoate => (S)-3-Methyl-2-oxopentanoic acid. (R)-2,3-Dihydroxy-3-methylpentanoate <=> (S)-3-Methyl-2-oxopentanoic acid + H2O (R05070, EC 4.2.1.9). Catalysed by dihydroxy-acid dehydratase: ilvD.
10) (S)-3-Methyl-2-oxopentanoic acid => L-Isoleucine. L-Isoleucine + 2-Oxoglutarate <=> (S)-3-Methyl-2-oxopentanoic acid + L-Glutamate (R02199, EC 2.6.1.42). Catalysed by branched-chain amino acid aminotransferase: D1817_04545, D1817_05565, D1817_07505, D1817_13560.

Leucine biosynthesis, 2-oxoisovalerate => 2-oxoisocaproate (module M00432, complete in this genome)
1) 3-Methyl-2-oxobutanoic acid + Acetyl-CoA => alpha-Isopropylmalate. alpha-Isopropylmalate + CoA <=> Acetyl-CoA + 3-Methyl-2-oxobutanoic acid + H2O (R01213, EC 2.3.3.13). Catalysed by 2-isopropylmalate synthase: D1817_14695.
2) alpha-Isopropylmalate <=> (2R,3S)-3-Isopropylmalate. alpha-Isopropylmalate <=> 2-Isopropylmaleate + H2O (R03968, EC 4.2.1.33). Catalysed by 3-isopropylmalate/(R)-2-methylmalate dehydratase large subunit: leuC (D1817_14700); 3-isopropylmalate/(R)-2-methylmalate dehydratase small subunit: leuD (D1817_14705). Then: (2R,3S)-3-Isopropylmalate <=> 2-Isopropylmaleate + H2O (R04001, EC 4.2.1.33). Catalysed by 3-isopropylmalate/(R)-2-methylmalate dehydratase large subunit: leuC; 3-isopropylmalate/(R)-2-methylmalate dehydratase small subunit: leuD.
3) (2R,3S)-3-Isopropylmalate => 4-Methyl-2-oxopentanoate. (2R,3S)-3-Isopropylmalate + NAD+ <=> (2S)-2-Isopropyl-3-oxosuccinate + NADH + H+ (R04426, EC 1.1.1.85). Catalysed by 3-isopropylmalate dehydrogenase: leuB (D1817_14710). Then: 4-Methyl-2-oxopentanoate + CO2 <=> (2S)-2-Isopropyl-3-oxosuccinate (R01652). Non-enzymatic.

Isoleucine biosynthesis, pyruvate => 2-oxobutanoate (module M00535, partly present)
1) Pyruvate => (R)-2-Methylmalate. Reaction R07399. No gene is listed for this step.
2) (R)-2-Methylmalate => 2-Methylmaleate. (R)-2-Methylmalate <=> 2-Methylmaleate + H2O (R03896, EC 4.2.1.35). Catalysed by 3-isopropylmalate/(R)-2-methylmalate dehydratase large subunit: leuC; 3-isopropylmalate/(R)-2-methylmalate dehydratase small subunit: leuD.
3) 2-Methylmaleate => D-erythro-3-Methylmalate. 2-Methylmaleate + H2O <=> D-erythro-3-Methylmalate (R03898, EC 4.2.1.35). Catalysed by 3-isopropylmalate/(R)-2-methylmalate dehydratase large subunit: leuC; 3-isopropylmalate/(R)-2-methylmalate dehydratase small subunit: leuD.
4) D-erythro-3-Methylmalate => 2-Oxobutanoate. 2-Oxobutanoate + CO2 + NADH + H+ <=> D-erythro-3-Methylmalate + NAD+ (R00994, EC 1.1.1.85). Catalysed by 3-isopropylmalate dehydrogenase: leuB.

Further reactions
- L-Threonine => 2-Oxobutanoate. L-Threonine <=> 2-Oxobutanoate + Ammonia (R00996, EC 4.3.1.19). Catalysed by threonine dehydratase: D1817_14730.
- 3-Methyl-2-oxobutanoic acid => L-Valine. L-Valine + H2O + NAD+ <=> 3-Methyl-2-oxobutanoic acid + Ammonia + NADH + H+ (R01434, EC 1.4.1.9). Catalysed by leucine dehydrogenase: D1817_12305.
- (S)-3-Methyl-2-oxopentanoic acid => L-Isoleucine. L-Isoleucine + NAD+ + H2O <=> (S)-3-Methyl-2-oxopentanoic acid + Ammonia + NADH + H+ (R02196, EC 1.4.1.9). Catalysed by leucine dehydrogenase: D1817_12305.
- L-Leucine <=> 4-Methyl-2-oxopentanoate. L-Leucine + H2O + NAD+ <=> 4-Methyl-2-oxopentanoate + Ammonia + NADH + H+ (R01088, EC 1.4.1.9). Catalysed by leucine dehydrogenase: D1817_12305.
- L-Leucine <=> 4-Methyl-2-oxopentanoate. L-Leucine + 2-Oxoglutarate <=> 4-Methyl-2-oxopentanoate + L-Glutamate (R01090, EC 2.6.1.42). Catalysed by branched-chain amino acid aminotransferase: D1817_04545, D1817_05565, D1817_07505, D1817_13560.

Modules complete in this genome
- Valine/isoleucine biosynthesis, pyruvate => valine / 2-oxobutanoate => isoleucine (M00019)
- Isoleucine biosynthesis, threonine => 2-oxobutanoate => isoleucine (M00570)
- Leucine biosynthesis, 2-oxoisovalerate => 2-oxoisocaproate (M00432)
